Arginine and proline metabolism - Ascochyta rabiei
KEGG pathway arab00330
Organism: Ascochyta rabiei (Eukaryotes > Fungi > Ascomycetes > Dothideomycetes)
Derived from the reference map by orthology, which does not show that the pathway is active here.
Class: Metabolism > Amino acid metabolism

Proline biosynthesis, glutamate => proline (module M00015, complete in this genome)
1. L-Glutamate => L-Glutamyl 5-phosphate. ATP + L-Glutamate <=> ADP + L-Glutamyl 5-phosphate (R00239, EC 2.7.2.11). Catalysed by glutamate 5-kinase: EKO05_0010986.
2. L-Glutamyl 5-phosphate => L-Glutamate 5-semialdehyde. L-Glutamate 5-semialdehyde + Orthophosphate + NADP+ <=> L-Glutamyl 5-phosphate + NADPH + H+ (R03313, EC 1.2.1.41). Catalysed by glutamate-5-semialdehyde dehydrogenase: EKO05_0000237.
3. L-Glutamate 5-semialdehyde <=> (S)-1-Pyrroline-5-carboxylate. L-Glutamate 5-semialdehyde <=> (S)-1-Pyrroline-5-carboxylate + H2O (R03314). Non-enzymatic.
4. (S)-1-Pyrroline-5-carboxylate <=> L-Proline. L-Proline + NADP+ <=> (S)-1-Pyrroline-5-carboxylate + NADPH + H+ (R01251, EC 1.5.1.2). Catalysed by pyrroline-5-carboxylate reductase: EKO05_0006587, EKO05_0011309.

Polyamine biosynthesis, arginine => ornithine => putrescine (module M00134, complete in this genome)
1. L-Arginine => L-Ornithine. L-Arginine + H2O <=> L-Ornithine + Urea (R00551, EC 3.5.3.1). Catalysed by arginase: EKO05_0000624.
2. L-Ornithine => Putrescine. L-Ornithine <=> Putrescine + CO2 (R00670, EC 4.1.1.17). Catalysed by ornithine decarboxylase: EKO05_0008352.

Proline metabolism (module M00972, partly present)
1. L-Ornithine <=> L-Glutamate 5-semialdehyde. L-Ornithine + 2-Oxoglutarate <=> L-Glutamate 5-semialdehyde + L-Glutamate (R00667, EC 2.6.1.13). Catalysed by ornithine--oxo-acid transaminase: EKO05_0008359.
2. L-Glutamate 5-semialdehyde <=> (S)-1-Pyrroline-5-carboxylate. L-Glutamate 5-semialdehyde <=> (S)-1-Pyrroline-5-carboxylate + H2O (R03314). Non-enzymatic.
3. (S)-1-Pyrroline-5-carboxylate <=> L-Proline. L-Proline + NAD+ <=> (S)-1-Pyrroline-5-carboxylate + NADH + H+ (R01248, EC 1.5.1.2). Catalysed by pyrroline-5-carboxylate reductase: EKO05_0006587, EKO05_0011309. Alternatively: Reaction R01251 (EKO05_0006587, EKO05_0011309), as in step 4 of module M00015.
4. L-Proline => (S)-1-Pyrroline-5-carboxylate. Reaction R01253. No gene is listed for this step.

Polyamine biosynthesis, arginine => agmatine => putrescine => spermidine (module M00133, partly present)
1. L-Arginine => Agmatine. Reaction R00566. No gene is listed for this step.
2. Agmatine => Putrescine. Reaction R01157. No gene is listed for this step.
3. New starting compound: S-Adenosyl-L-methionine => S-Adenosylmethioninamine. S-Adenosyl-L-methionine + H+ <=> S-Adenosylmethioninamine + CO2 (R00178, EC 4.1.1.50). Catalysed by S-adenosylmethionine decarboxylase: EKO05_0009929.
4. S-Adenosylmethioninamine + Putrescine => Spermidine. S-Adenosylmethioninamine + Putrescine <=> 5'-Methylthioadenosine + Spermidine (R01920, EC 2.5.1.16). Catalysed by spermidine synthase: EKO05_0007871.

Further reactions
- N4-Acetylaminobutanal => 4-Acetamidobutanoate. N4-Acetylaminobutanal + NAD+ + H2O <=> 4-Acetamidobutanoate + NADH + H+ (R05050, EC 1.2.1.3). Catalysed by aldehyde dehydrogenase (NAD+): EKO05_0001639, EKO05_0002845, EKO05_0003369, EKO05_0004335, EKO05_0008438.
- L-Glutamate 5-semialdehyde => L-Glutamate. L-Glutamate 5-semialdehyde + NADP+ + H2O <=> L-Glutamate + NADPH + H+ (R13148, EC 1.2.1.88). Catalysed by 1-pyrroline-5-carboxylate dehydrogenase: EKO05_0001571, EKO05_0006594.
- 4-Guanidinobutanamide => 4-Guanidinobutanoate. 4-Guanidinobutanamide + H2O <=> 4-Guanidinobutanoate + Ammonia (R03180, EC 3.5.1.4). Catalysed by amidase: EKO05_0001890, EKO05_0002837, EKO05_0003564, EKO05_0006823, EKO05_0007531, EKO05_0009957, EKO05_0010664, EKO05_0010725.
- 4-Aminobutyraldehyde => 4-Aminobutanoate. 4-Aminobutyraldehyde + NADP+ + H2O <=> 4-Aminobutanoate + NADPH + H+ (R01986, EC 1.2.1.3). Catalysed by aldehyde dehydrogenase (NAD+): EKO05_0001639, EKO05_0002845, EKO05_0003369, EKO05_0004335, EKO05_0008438.
- 4-Aminobutyraldehyde => 4-Aminobutanoate. 4-Aminobutyraldehyde + NAD+ + H2O <=> 4-Aminobutanoate + NADH + H+ (R02549, EC 1.2.1.3). Catalysed by aldehyde dehydrogenase (NAD+): EKO05_0001639, EKO05_0002845, EKO05_0003369, EKO05_0004335, EKO05_0008438.
- Spermidine => 4-Aminobutyraldehyde. Spermidine + Oxygen + H2O <=> 1,3-Diaminopropane + 4-Aminobutyraldehyde + Hydrogen peroxide (R01914, EC 1.5.3.14). Catalysed by polyamine oxidase: EKO05_0010736.
- Spermine => Spermidine. Spermine + Oxygen + H2O <=> Spermidine + 3-Aminopropanal + Hydrogen peroxide (R09076, EC 1.5.3.16). Catalysed by polyamine oxidase: EKO05_0010736.
- Creatinine => N-Methylhydantoin. Creatinine + H2O <=> N-Methylhydantoin + Ammonia (R02922, EC 3.5.4.21). Catalysed by cytosine/creatinine deaminase: EKO05_0002410.
- L-Glutamate 5-semialdehyde => L-Glutamate. L-Glutamate 5-semialdehyde + NAD+ + H2O <=> L-Glutamate + NADH + H+ (R00245, EC 1.2.1.88). Catalysed by 1-pyrroline-5-carboxylate dehydrogenase: EKO05_0001571, EKO05_0006594.
- (S)-1-Pyrroline-5-carboxylate => L-Glutamate. (S)-1-Pyrroline-5-carboxylate + NAD+ + 2 H2O <=> L-Glutamate + NADH + H+ (R00707, EC 1.2.1.88). Catalysed by 1-pyrroline-5-carboxylate dehydrogenase: EKO05_0001571, EKO05_0006594.
- L-Proline => Hydroxyproline. L-Proline + 2-Oxoglutarate + Oxygen <=> Hydroxyproline + Succinate + CO2 (R01252, EC 1.14.11.2). Catalysed by prolyl 4-hydroxylase: EKO05_0007968, EKO05_0010054.
- L-1-Pyrroline-3-hydroxy-5-carboxylate => Hydroxyproline. Hydroxyproline + NAD+ <=> L-1-Pyrroline-3-hydroxy-5-carboxylate + NADH + H+ (R03291, EC 1.5.1.2). Catalysed by pyrroline-5-carboxylate reductase: EKO05_0006587, EKO05_0011309.
- L-1-Pyrroline-3-hydroxy-5-carboxylate => Hydroxyproline. Hydroxyproline + NADP+ <=> L-1-Pyrroline-3-hydroxy-5-carboxylate + NADPH + H+ (R03293, EC 1.5.1.2). Catalysed by pyrroline-5-carboxylate reductase: EKO05_0006587, EKO05_0011309.
- L-4-Hydroxyglutamate semialdehyde => L-erythro-4-Hydroxyglutamate. L-erythro-4-Hydroxyglutamate + NADH + H+ <=> L-4-Hydroxyglutamate semialdehyde + NAD+ + H2O (R05051, EC 1.2.1.88). Catalysed by 1-pyrroline-5-carboxylate dehydrogenase: EKO05_0001571, EKO05_0006594.
- L-erythro-4-Hydroxyglutamate => (4R)-4-Hydroxy-2-oxoglutarate. L-erythro-4-Hydroxyglutamate + 2-Oxoglutarate <=> (4R)-4-Hydroxy-2-oxoglutarate + L-Glutamate (R05052, EC 2.6.1.1). Catalysed by aspartate aminotransferase, cytoplasmic: EKO05_0011091; aspartate aminotransferase, mitochondrial: EKO05_0006467.
- (4R)-4-Hydroxy-2-oxoglutarate => Glyoxylate + Pyruvate. (4R)-4-Hydroxy-2-oxoglutarate <=> Pyruvate + Glyoxylate (R00471, EC 4.1.3.16). Catalysed by 4-hydroxy-2-oxoglutarate aldolase: EKO05_0002435, EKO05_0006593, EKO05_0008024, EKO05_0009845.
- L-1-Pyrroline-3-hydroxy-5-carboxylate => L-erythro-4-Hydroxyglutamate. L-1-Pyrroline-3-hydroxy-5-carboxylate + NAD+ + 2 H2O <=> L-erythro-4-Hydroxyglutamate + NADH + H+ (R04444, EC 1.2.1.88). Catalysed by 1-pyrroline-5-carboxylate dehydrogenase: EKO05_0001571, EKO05_0006594.
- L-1-Pyrroline-3-hydroxy-5-carboxylate => L-erythro-4-Hydroxyglutamate. L-1-Pyrroline-3-hydroxy-5-carboxylate + NADP+ + 2 H2O <=> L-erythro-4-Hydroxyglutamate + NADPH + H+ (R04445, EC 1.2.1.88). Catalysed by 1-pyrroline-5-carboxylate dehydrogenase: EKO05_0001571, EKO05_0006594.
- D-Proline => 1-Pyrroline-2-carboxylate. D-Proline + Oxygen <=> 1-Pyrroline-2-carboxylate + Hydrogen peroxide (R02894, EC 1.4.3.3). Catalysed by D-amino-acid oxidase: EKO05_0003849, EKO05_0009234.
- Peptide => L-Proline. Peptide + H2O <=> L-Proline + Peptide (R00135, EC 3.4.11.5). Catalysed by proline iminopeptidase: EKO05_0003806.
- trans-3-Hydroxy-L-proline => 1-Pyrroline-2-carboxylate. trans-3-Hydroxy-L-proline <=> 1-Pyrroline-2-carboxylate + H2O (R04374, EC 4.2.1.77). Catalysed by trans-L-3-hydroxyproline dehydratase: EKO05_0006771.

Other genes on the map
- EKO05_0001654: Agmatinase [K25365; EC 3.5.3.7, 3.5.3.10]
- EKO05_0006375: Agmatinase [K25365; EC 3.5.3.7, 3.5.3.10]
- EKO05_0009143: Agmatinase [K25365; EC 3.5.3.7, 3.5.3.10]

Modules complete in this genome
- Polyamine biosynthesis, arginine => ornithine => putrescine (M00134)
- Proline biosynthesis, glutamate => proline (M00015)
